One subsystem of Gut microbiome atlas model msp_0531, a genome-scale metabolic model of unclassified Muribaculaceae (metagenomic species pangenome msp_0531): 10 reactions.
The model file names no subsystems; reactions are grouped by the subsystem or pathway that their identifiers have in BiGG, VMH, KEGG or MetaCyc, so a group may be only a fragment of its pathway.

1. GTP 7,8-8,9-dihydrolase (pyrophosphate-forming), EC 3.5.4.25
   3 H2O + GTP -> PPi + Formate + H+ + 2,5-Diamino-6-(5'-phosphoribosylamino)-4-pyrimidineone  (cytosol)

2. 2,5-Diamino-6-hydroxy-4-(5-phosphoribosylamino)-pyrimidine, EC 3.5.4.26
   H2O + H+ + 2,5-Diamino-6-(5'-phosphoribosylamino)-4-pyrimidineone -> NH3 + 5-Amino-6--5-phosphoribosylaminouracil  (cytosol)

3. 5-amino-6-(5-phosphoribitylamino)uracil:NADP+ 1'-oxidoreductase, EC 1.1.1.193
   NADPH + H+ + 5-Amino-6--5-phosphoribosylaminouracil -> NADP + 5-Amino-6--5-phosphoribitylaminouracil  (cytosol)

4. pyrimidine phosphatase, EC 3.1.3.-
   H2O + 5-Amino-6--5-phosphoribitylaminouracil -> Phosphate + H+ + 4--1-D-Ribitylamino-5-aminouracil  (cytosol)

5. 6,7-Dimethyl-8-(1-D-ribityl)lumazine:6,7-dimethyl-8-(1-D-ribityl), EC 2.5.1.9
   4--1-D-Ribitylamino-5-aminouracil + 3-4-dihydroxy-2-butanone4-phosphate <-> 2 H2O + Phosphate + H+ + 6-7-Dimethyl-8--1-D-ribityllumazine  (cytosol)

6. 6,7-Dimethyl-8-(1-D-ribityl)lumazine:6,7-dimethyl-8-(1-D-ribityl), EC 2.5.1.9
   2 6-7-Dimethyl-8--1-D-ribityllumazine -> Riboflavin + 4--1-D-Ribitylamino-5-aminouracil  (cytosol)

7. ATP:riboflavin 5'-phosphotransferase, EC 2.7.1.26
   ATP + Riboflavin -> ADP + FMN  (cytosol)

8. FAD nucleotidohydrolase, EC 3.6.1.9, 3.6.1.18
   AMP + FMN -> H2O + FAD  (cytosol)

9. ATP:FMN adenylyltransferase, EC 2.7.7.2
   ATP + FMN -> PPi + FAD  (cytosol)

10. 3,4-Dihydroxy-2-butanone 4-phosphate synthase, EC 4.1.99.12
   D-Ribulose5-phosphate -> Formate + H+ + 3-4-dihydroxy-2-butanone4-phosphate  (cytosol)

Subsystem: Riboflavin metabolism